# Taste transduction - Perognathus longimembris pacificus (Pacific pocket mouse)
KEGG pathway plop04742
Organism: Perognathus longimembris pacificus (Pacific pocket mouse) (Eukaryotes > Animals > Mammals > Rodents)
Projected from a reference pathway through KEGG orthologs, so not all of it need apply to this organism.
Class: Organismal Systems > Sensory system

Five basic tastes are recognized by humans and most other animals - bitter, sweet, sour, salty and umami. In vertebrates, taste stimuli are detected by taste receptor cells (TRCs). At least three distinct cell types are found in mammalian taste buds : type I cells, type II cells, and type III cells. Type I cells express epithelial sodium channel (ENaC) and are considered to be the major mediator of perception of low salt. In type II cells, transduction of bitter, sweet and umami is mediated by a canonical PLC-beta/IP3-signaling cascade, which culminates in the opening of the TRPM5 ion channel. This produces a depolarization that may allow CALMH1 channels to open and release ATP, which serves as a neurotransmitter to activate closely associated nerve afferents expressing P2X2, P2X3 receptors and adjacent type III cells expressing P2Y4 receptors. Type II taste cells also secrete acetylcholine (ACh) that appears to stimulate muscarinic receptors, specifically M3, on the same or neighboring Type II cells. This muscarinic feedback augments taste-evoked release of ATP. In type III cells, sour taste is initiated when protons enter through apically located proton-selective ion channels: polycystic kidney disease 2-like 1 protein (PKD2L1) and polycystic kidney disease 1-like 3 protein (PKD1L3) channels. Weak acids may also activate sour cells by penetrating the cell membrane and leading to closure of resting K+ channels and membrane depolarization. Further, voltage-gated Ca2+ channels are activated and release vesicular serotonin (5-HT), norepinephrine (NE) and gamma-aminobutyric acid (GABA). 5-HT and GABA provide negative paracrine feedback onto receptor cells by activating 5-HT1A and GABAA, GABAB receptors, respectively. 5-HT also functions as a transmitter between presynaptic cells and the sensory afferent.

Interactions and regulation (reference wiring, genes placed by orthology)
  Saccharin sodium anhydrous/Acesulfame potassium (NF)/Cyclamate activates the complex of Tas1r3 + Tas1r2.
  The complex of Tas1r3 + Tas1r2 activates Gnat3/Gng13.
  Gnat3/Gng13 activates Plcb2 group (Plcb2, Plcb4, Plcb1, Plcb3) and Pde1c/Pde1a/Pde1b.
  Plcb2 group activates D-myo-Inositol 1,4,5-trisphosphate.
  D-myo-Inositol 1,4,5-trisphosphate activates Itpr3.
  Sucrose/D-Fructose/D-Glucose activates the complex of Tas1r3 + Tas1r2.
  D-Phenylalanine/D-Alanine/D-Serine activates the complex of Tas1r3 + Tas1r2.
  Adcy4 group (Adcy4, Adcy6, Adcy8, 125345042 [ADCY4]) activates 3',5'-Cyclic AMP.
  3',5'-Cyclic AMP activates Prkaca/Prkacb.
  Tas1r2 binds Tas1r3.
  Calcium cation activates Trpm5.
  GMP activates Grm1/Grm4 and the complex of Tas1r1 + Tas1r3.
  The complex of Tas1r1 + Tas1r3 activates Gnat3/Gng13.
  IMP activates Grm1/Grm4 and the complex of Tas1r1 + Tas1r3.
  L-Glutamate activates Grm1/Grm4 and the complex of Tas1r1 + Tas1r3.
  Tas1r1 binds Tas1r3.
  Acetylcholine activates Chrm3.
  ATP activates P2rx2, P2rx3, P2ry1 and P2ry4.
  Hydrochloric acid activates Pkd2l1.
  Citrate activates Pkd2l1.
  (S)-Malate activates Pkd2l1.
  4-Aminobutanoate activates Gabbr2/Gabbr1 and Gabra6 group (Gabra6, Gabra1, Gabra3, Gabra4, Gabra2, Gabra5).
  Serotonin activates Htr1f group (Htr1f, Htr1d, Htr1b, Htr1e, Htr1a).
  Serotonin activates Htr3b/Htr3a by binding.

Genes
  125345287: adenosinetriphosphatase [K01509; EC 3.6.1.-]
  Entpd2 (125351541): adenosinetriphosphatase [K01509; EC 3.6.1.-]
  Chrm3 (125367130): LOW QUALITY PROTEIN: muscarinic acetylcholine receptor M3 [K04131]
  Htr1f (125351249): 5-hydroxytryptamine receptor 1F [K04153]
  Htr1d (125354702): 5-hydroxytryptamine receptor 1D [K04153]
  Htr1b (125357631): 5-hydroxytryptamine receptor 1B [K04153]
  Htr1e (125357687): 5-hydroxytryptamine receptor 1E [K04153]
  Htr1a (125367728): 5-hydroxytryptamine receptor 1A [K04153]
  P2ry1 (125351352): P2Y purinoceptor 1 [K04270]
  P2ry4 (125343075): P2Y purinoceptor 4 [K04271]
  Cacna1a (125348843): voltage-dependent P/Q-type calcium channel subunit alpha-1A [K04344]
  Prkaca (125348811): cAMP-dependent protein kinase catalytic subunit alpha [K04345; EC 2.7.11.11]
  Prkacb (125355340): LOW QUALITY PROTEIN: cAMP-dependent protein kinase catalytic subunit beta [K04345; EC 2.7.11.11]
  Gng13 (125340963): guanine nucleotide-binding protein G(I)/G(S)/G(O) subunit gamma-13 [K04547]
  Grm1 (125357375): metabotropic glutamate receptor 1 isoform X1 [K04603]
  Grm4 (125352686): metabotropic glutamate receptor 4 isoform X1 [K04607]
  Gabbr2 (125345678): gamma-aminobutyric acid type B receptor subunit 2 [K04615]
  Gabbr1 (125352841): gamma-aminobutyric acid type B receptor subunit 1 isoform X1 [K04615]
  Tas1r1 (125354434): taste receptor type 1 member 1 [K04624]
  Tas1r2 (125354229): LOW QUALITY PROTEIN: taste receptor type 1 member 2 [K04625]
  Tas1r3 (125354464): taste receptor type 1 member 3 [K04626]
  Htr3b (125347798): 5-hydroxytryptamine receptor 3B [K04819]
  Htr3a (125348044): 5-hydroxytryptamine receptor 3A [K04819]
  Scnn1b (125341037): amiloride-sensitive sodium channel subunit beta [K04825]
  Scnn1g (125341036): amiloride-sensitive sodium channel subunit gamma isoform X1 [K04827]
  Asic2 (125365461): acid-sensing ion channel 2 isoform X1 [K04828]
  125349994: sodium channel protein type 2 subunit alpha-like [K04834]
  125349995: sodium channel protein type 3 subunit alpha isoform X1 [K04836]
  Scn9a (125350598): sodium channel protein type 9 subunit alpha isoform X1 [K04841]
  Cacna1c (125342716): LOW QUALITY PROTEIN: voltage-dependent L-type calcium channel subunit alpha-1C [K04850]
  Kcnk5 (125352620): potassium channel subfamily K member 5 [K04916]
  Hcn4 (125368224): LOW QUALITY PROTEIN: potassium/sodium hyperpolarization-activated cyclic nucleotide-gated channel 4 [K04957]
  Itpr3 (125352691): inositol 1,4,5-trisphosphate receptor type 3 [K04960]
  Trpm5 (125362650): LOW QUALITY PROTEIN: transient receptor potential cation channel subfamily M member 5 [K04980]
  Pkd2l1 (125346163): polycystic kidney disease 2-like 1 protein isoform X1 [K04990]
  Gabra6 (125341910): gamma-aminobutyric acid receptor subunit alpha-6 isoform X1 [K05175]
  Gabra1 (125342115): gamma-aminobutyric acid receptor subunit alpha-1 [K05175]
  Gabra3 (125343515): gamma-aminobutyric acid receptor subunit alpha-3 [K05175]
  Gabra4 (125364802): gamma-aminobutyric acid receptor subunit alpha-4 isoform X1 [K05175]
  Gabra2 (125364831): gamma-aminobutyric acid receptor subunit alpha-2 isoform X1 [K05175]
  Gabra5 (125368217): gamma-aminobutyric acid receptor subunit alpha-5 [K05175]
  P2rx2 (125347991): P2X purinoceptor 2 isoform X1 [K05216]
  P2rx3 (125362758): P2X purinoceptor 3 isoform X1 [K05217]
  Plcb2 (125340765): 1-phosphatidylinositol 4,5-bisphosphate phosphodiesterase beta-2 isoform X1 [K05858; EC 3.1.4.11]
  Plcb4 (125353265): 1-phosphatidylinositol 4,5-bisphosphate phosphodiesterase beta-4 isoform X1 [K05858; EC 3.1.4.11]
  Plcb1 (125353267): 1-phosphatidylinositol 4,5-bisphosphate phosphodiesterase beta-1 isoform X1 [K05858; EC 3.1.4.11]
  Plcb3 (125362680): 1-phosphatidylinositol 4,5-bisphosphate phosphodiesterase beta-3 isoform X1 [K05858; EC 3.1.4.11]
  125345042: adenylate cyclase 4 [K08044; EC 4.6.1.1]
  Adcy4 (125363469): LOW QUALITY PROTEIN: adenylate cyclase type 4 [K08044; EC 4.6.1.1]
  Adcy6 (125365347): adenylate cyclase type 6 isoform X1 [K08046; EC 4.6.1.1]
  Adcy8 (125360503): adenylate cyclase type 8 isoform X1 [K08048; EC 4.6.1.1]
  125342743: taste receptor type 2 member 19-like [K08474]
  125342744: taste receptor type 2 member 140-like [K08474]
  125342745: taste receptor type 2 member 125-like [K08474]
  125342747: taste receptor type 2 member 125-like [K08474]
  125342748: taste receptor type 2 member 117-like [K08474]
  125342750: taste receptor type 2 member 14-like [K08474]
  125342751: taste receptor type 2 member 125-like [K08474]
  125342752: taste receptor type 2 member 14-like [K08474]
  125342753: taste receptor type 2 member 14-like [K08474]
  125342755: taste receptor type 2 member 19-like [K08474]
  125342756: taste receptor type 2 member 7-like [K08474]
  125342757: taste receptor type 2 member 117-like [K08474]
  Tas2r8 (125342758): taste receptor type 2 member 8 [K08474]
  125342759: taste receptor type 2 member 7-like [K08474]
  Tas2r16 (125345515): taste receptor type 2 member 16 [K08474]
  Tas2r5 (125345665): taste receptor type 2 member 5 [K08474]
  Tas2r39 (125345679): taste receptor type 2 member 39 [K08474]
  Tas2r40 (125345680): taste receptor type 2 member 40 [K08474]
  125345681: taste receptor type 2 member 143-like [K08474]
  Tas2r60 (125345682): LOW QUALITY PROTEIN: taste receptor type 2 member 60 [K08474]
  125345851: taste receptor type 2 member 7-like [K08474]
  Tas2r3 (125345886): taste receptor type 2 member 3 [K08474]
  Tas2r4 (125345887): taste receptor type 2 member 4 [K08474]
  Tas2r38 (125345892): taste receptor type 2 member 38 [K08474]
  125345894: taste receptor type 2 member 41-like [K08474]
  Tas2r1 (125367542): taste receptor type 2 member 1 [K08474]
  Pde1c (125346725): calcium/calmodulin-dependent 3',5'-cyclic nucleotide phosphodiesterase [K13755; EC 3.1.4.17]
  Pde1a (125350494): calcium/calmodulin-dependent 3',5'-cyclic nucleotide phosphodiesterase [K13755; EC 3.1.4.17]
  Pde1b (125363547): calcium/calmodulin-dependent 3',5'-cyclic nucleotide phosphodiesterase [K13755; EC 3.1.4.17]
  Gnat3 (125345819): guanine nucleotide-binding protein G(t) subunit alpha 3 [K19729]
